A KEGG organism pathway
Organism: Sodalis praecaptivus (Prokaryotes > Bacteria > Enterobacteria > Sodalis)
Genes are placed on KEGG's reference pathway by orthology. The organism may not use every step.

Genes:
- mfd (Sant_2461): Transcription-repair coupling factor [K03723; EC 5.6.2.4]
- uvrA (Sant_3861): Excinuclease ABC subunit A [K03701]
- uvrB (Sant_2730): UvrABC system protein B [K03702]
- uvrC (Sant_2559): Excinuclease ABC subunit C [K03703]
- uvrD (Sant_0334): DNA-dependent helicase II [K03657; EC 5.6.2.4]
- polA (Sant_4082): DNA polymerase I [K02335; EC 2.7.7.7]
- ligA (Sant_1246): NAD-dependent DNA ligase [K01972; EC 6.5.1.2]

Name of this pathway: Nucleotide excision repair - Sodalis praecaptivus
KEGG pathway sod03420
Class: Genetic Information Processing > Replication and repair
